MYL7: predicted functional interactions
Reactome functional interaction network. Organism: Homo sapiens.

- MYL7 has a predicted functional interaction (classifier score) with MYH13 (0.89), MYH4 (0.89).